EMBL GEMs Luteibacter rhizovicinus DSM 16549: Reactions with no subsystem
Organism: Luteibacter rhizovicinus DSM 16549
23 reactions and 13 genes.

reaction | equation | compartment | EC | gene rule | PMID
Alcohol dehydrogenase (ethanol, NADP) | Acetaldehyde + H+ + NADPH → Ethanol + NADP+ | cytosol | 1.1.1.71 | WP_046965921.1 | -
Cystathionine b synthase | L-Homocysteine + L-Serine → H2O + L Cystathionine | cytosol | - | - | -
Cystathionine g lyase | H2O + L Cystathionine → 2-Oxobutanoate + L-Cysteine + Ammonium | cytosol | - | WP_046968536.1 | -
SCYSSL | 2 Reduced glutathione + S-Sulfo-L-cysteine ⇌ L-Cysteine + Oxidized glutathione + H+ + Sulfite | cytosol | - | - | -
Biomass reaction | 0.000215957 10-Formyltetrahydrofolate + 0.497466 L-Alanine + 0.000215957 S-Adenosyl-L-methionine + 0.286451 L-Arginine + 0.233442 L-Asparagine + 0.233442 L-Aspartate + 52.4155 ATP + 0.00504062 Calcium + 0.00504062 Chloride + 0.000557809 CoA + 9.68419e-05 Co2+ + 0.129292 CTP + 0.000686609 Cu2+ + 0.0886878 L-Cysteine + 0.0253397 DATP + 0.0261638 DCTP + 0.0261638 DGTP + 0.0253397 DTTP + 0.000215957 FAD + 0.00650293 Fe2+ + 0.00756142 Fe3+ + 0.254849 L-Glutamine + 0.254849 L-Glutamate + 0.59329 Glycine + 0.208303 GTP + 47.0666 H2O + 0.0917461 L-Histidine + 0.281354 L-Isoleucine + 0.189029 Potassium + 0.436303 L-Leucine + 0.332324 L-Lysine + 0.148832 L-Methionine + 0.00840103 Magnesium + 0.000215957 5,10-Methylenetetrahydrofolate + 0.000669178 Mn2+ + 9.68419e-05 Menaquinol 8 + 0.00177318 NAD+ + 0.000432883 NADP+ + 0.179414 L-Phenylalanine + 0.214074 L-Proline + 0.000215957 Pyridoxal 5'-phosphate + 0.000215957 Riboflavin + 0.208977 L-Serine + 0.004201 Sulfate + 0.000215957 5,6,7,8-Tetrahydrofolate + 0.000215957 Thiamine diphosphate + 0.245675 L-Threonine + 0.0550478 L-Tryptophan + 0.133541 L-Tyrosine + 0.0968419 Undecaprenyl-diphospho-N-acetylmuramoyl-(N-acetylglucosamine)-L-ala-D-glu-meso-2,6-diaminopimeloyl-D-ala-D-ala + 0.139553 UTP + 0.409798 L-Valine + 0.000330231 Zinc → 52.2462 ADP + 52.2462 H+ + 52.242 Phosphate + 0.749462 Diphosphate | cytosol | - | - | -
3 hydroxyacyl CoA dehydratase  3 hydroxydodecanoyl CoA | (S)-3-Hydroxydodecanoyl-CoA ⇌ H2O + Trans Dodec 2 enoyl CoA | cytosol | - | WP_046965704.1 | -
Glutaredoxin reductase | Glutaredoxin (oxidized) + 2 Reduced glutathione → Glutaredoxin (reduced) + Oxidized glutathione | cytosol | 1.8.4.2 | WP_046966424.1 or WP_046967344.1 | -
Glutathione peroxidase | Oxidized glutathione + 2 H2O ⇌ 2 Reduced glutathione + Hydrogen peroxide | extracellular space | - | WP_046966650.1 | -
3 hydroxyacyl CoA dehydrogenase  acetoacetyl CoA | Acetoacetyl-CoA + H+ + NADH ⇌ NAD+ + S 3 Hydroxybutyryl CoA | cytosol | - | WP_046969049.1 | -
3 hydroxyacyl CoA dehydratase  3 hydroxybutanoyl CoA | S 3 Hydroxybutyryl CoA ⇌ Crotonoyl-CoA + H2O | cytosol | - | WP_046965704.1 | -
Acetohydroxy acid isomeroreductase | (S)-2-Acetolactate + H+ + NADPH → (R)-2,3-Dihydroxy-3-methylbutanoate + NADP+ | cytosol | 1.1.1.86 | WP_071924911.1 | -
3-ketoacyl-CoA thiolase | 3-Oxohexanoyl-CoA + CoA → Acetyl-CoA + Butanoyl-CoA | cytosol | 2.3.1.9 | WP_046966294.1 or WP_046969417.1 | -
Hydroxymethylglutaryl CoA synthase (ir) | Acetoacetyl-CoA + Acetyl-CoA + H2O → CoA + H+ + Hydroxymethylglutaryl CoA | cytosol | 2.3.3.10 | - | -
3-ketoacyl-CoA thiolase | 3-Oxooctanoyl-CoA + CoA → Acetyl-CoA + Hexanoyl-CoA (n-C6:0CoA) | cytosol | 2.3.1.9 | WP_046969417.1 | -
3-ketoacyl-CoA thiolase | 3-Oxodecanoyl-CoA + CoA → Acetyl-CoA + Octanoyl-CoA (n-C8:0CoA) | cytosol | 2.3.1.9 | WP_046969417.1 | -
3-ketoacyl-CoA thiolase | 3-Oxododecanoyl-CoA + CoA → Acetyl-CoA + Decanoyl-CoA (n-C10:0CoA) | cytosol | 2.3.1.9 | WP_046969417.1 | -
3-ketoacyl-CoA thiolase | 3-Oxotetradecanoyl-CoA + CoA → Acetyl-CoA + Dodecanoyl-CoA (n-C12:0CoA) | cytosol | 2.3.1.9 | WP_046969417.1 | -
3-ketoacyl-CoA thiolase | 3-Oxohexadecanoyl-CoA + CoA → Acetyl-CoA + Tetradecanoyl-CoA (n-C14:0CoA) | cytosol | 2.3.1.9 | WP_046969417.1 | -
Nicotinate phosphoribosyltransferase | Nicotinate D-ribonucleotide + Diphosphate ⇌ H+ + Nicotinate + 5-Phospho-alpha-D-ribose 1-diphosphate | cytosol | - | - | -
Phosphoglycerate kinase | 3-Phospho-D-glyceroyl phosphate + ADP ⇌ 3-Phospho-D-glycerate + ATP | cytosol | - | - | -
Phosphoglycerate mutase | 3-Phospho-D-glycerate ⇌ D-Glycerate 2-phosphate | cytosol | 5.4.2.12 | WP_052767261.1 | -
Succinyldiaminopimelate transaminase | L-Glutamate + N-Succinyl-2-L-amino-6-oxoheptanedioate → 2-Oxoglutarate + N-Succinyl-LL-2,6-diaminoheptanedioate | cytosol | 2.6.1.17 | WP_046969536.1 | -
Xylose isomerase | D-Fructose → D-Glucose | cytosol | 5.3.1.5 | WP_046967050.1 | -

Genes: WP_046965921.1, WP_046968536.1, WP_046965704.1, WP_046966424.1, WP_046967344.1, WP_046966650.1, WP_046969049.1, WP_071924911.1, WP_046966294.1, WP_046969417.1, WP_052767261.1, WP_046969536.1, WP_046967050.1